thiosulfate disproportionation IV (rhodanese)

Organism: Arabidopsis lyrata
Source: AlyrataCyc enzyme list, placed on PMN pathways by enzyme name (computationally predicted pathway/genome database)

Identifier: PWY-5350
Pathway class: Thiosulfate Disproportionation
Evidence in the reference record: experimental

Summary (from the reference record of this pathway):
Cyanide may be produced in plants during a number of biochemical processes including cyanogenic glucoside degradation and ethylene biosynthesis I (plants) (rev in ). Cyanide is quite toxic and plants need mechanisms to protect themselves from this compound. β-cyanoalanine synthases appear to play a primary role in cyanide detoxification in plants (shown in the cyanide degradation pathway), however, other mechansims, such as the thiosulfanate disproportionation depicted in this pathway, may also be part of the cyanide detoxification process. Although the majority of cyanide may be actively metabolised by plants, cyanide may also contribute to the regulation of several plant processes such as ethylene biosynthesis, nitrate assimiliation, and seed germination. Arabidopsis plants have been shown to have thiosulfate sulfurtransferase activity that increases during the 5th and 6th week of the plant growth period [PMID 17408957]. Several sulfurtransferase enzymes have been shown to accept thiosulfate as a substrate in vitro, including ST1 (3-mercaptopyruvate sulfurtransferase), ST2 (3-mercaptopyruvate sulfurtransferase), and ST16 (sulfurtransferase), however, based on their low activity with this substrate, these are not good candidates for participating in this pathway in vivo [PMID 12482606, 10951223]. However, STR18 shows a high degree of activity in vitro [PMID 12482606] and its expression levels are only detectable in 5 and 6 week-old plants, closely matching the rise in thiosulfate sulfurtransferase activity observed in mature plants [PMID 17408957].

Steps:
1. thiosulfate + hydrogen cyanide => 2 H+ + sulfite + thiocyanate (EC 2.8.1.1; THIOSULFATE-SULFURTRANSFERASE-RXN; location: periplasm (sensu Gram-negative Bacteria), cytosol)
   enzyme: thiosulfate sulfurtransferase, encoded by AL472U10020, AL1G28600, AL2G39700, AL8G45420, AL8G45580, AL8G45360, AL8G45370, AL7G15330

Genes (8): AL472U10020, AL1G28600, AL2G39700, AL8G45420, AL8G45580, AL8G45360, AL8G45370, AL7G15330
